Organism: Bradyrhizobium betae. Proteins placed by automatic annotation (unreviewed entries).

Sub-pathway: L-serine from 3-phospho-D-glycerate
Step 1 of 3: phosphoglycerate dehydrogenase (EC 1.1.1.95); 2-oxoglutarate reductase (EC 1.1.1.399). Genes: B5V03_22775 (A0A4Q1V108), B5V03_02975 (A0A4Q1VQ81)
  (2R)-3-phosphoglycerate + NAD(+) = 3-phosphooxypyruvate + NADH + H(+) [RHEA:12641]
  (R)-2-hydroxyglutarate + NAD(+) = 2-oxoglutarate + NADH + H(+) [RHEA:49612]
Step 2 of 3: phosphoserine transaminase (EC 2.6.1.52). Genes: B5V03_02970 (A0A4Q1VN12)
  O-phospho-L-serine + 2-oxoglutarate = 3-phosphooxypyruvate + L-glutamate [RHEA:14329]
Step 3 of 3: phosphoserine phosphatase (EC 3.1.3.3). Genes: B5V03_21865 (A0A4Q1UZV4)
  O-phospho-D-serine + H2O = D-serine + phosphate [RHEA:24873]
  O-phospho-L-serine + H2O = L-serine + phosphate [RHEA:21208]

Pathway: L-serine biosynthesis (amino-acid biosynthesis) in Bradyrhizobium betae.
